Lysine metabolism in Methylobacterium aquaticum MA 22A
Subsystem of EMBL GEMs Methylobacterium aquaticum MA 22A, a genome-scale metabolic model of Methylobacterium aquaticum MA 22A. It holds 16 reactions and 9 genes.
The model file names no subsystems; reactions are grouped by the subsystem or pathway that their identifiers have in BiGG, VMH, KEGG or MetaCyc, so a group may be only a fragment of its pathway.

reaction | equation | compartment | EC | gene rule | PMID
Lysine oxygenase | L-Lysine + O2 -> CO2 + H+ + H2O + 5-Aminopentanamide | cytosol | 1.13.12.2 | - | -
APENTAMAH | H2O + 5-Aminopentanamide -> 5-Aminopentanoate + Ammonia | cytosol | 3.5.1.30 | - | -
5-aminopentanoate:2-oxoglutarate aminotransferase | 2-Oxoglutarate + 5-Aminopentanoate <-> L-Glutamate + 5-Oxopentanoate | cytosol | 2.6.1.48 | - | -
2 aminoadipate transaminase | L-Glutamate + 2 Oxoadipate <-> 2-Oxoglutarate + L 2 Aminoadipate | cytosol | 2.6.1.39 | - | -
D Lysine2 oxoglutarate aminotransferase | 2-Oxoglutarate + D-Lysine <-> D-Glutamate + 6-Amino-2-oxohexanoate | cytosol | - | - | -
PPD2CSPp spontaneous cyclization reaction | 6-Amino-2-oxohexanoate <-> H2O + Delta1-Piperideine-2-carboxylate | cytosol | - | - | -
L PipecolateNADP 2 oxidoreductase | H+ + NADPH + Delta1-Piperideine-2-carboxylate -> NADP+ + L-Pipecolate | cytosol | 1.5.1.21 | WP_060847568.1 | -
L Pipecolateoxygen 1 6 oxidoreductase | O2 + L-Pipecolate -> H+ + Hydrogen peroxide + 2,3,4,5-Tetrahydropyridine-2-carboxylate | cytosol | 1.5.3.7 | WP_060846427.1 | -
AAPSAS | H+ + H2O + 2,3,4,5-Tetrahydropyridine-2-carboxylate <-> L 2 Aminoadipate 6 semialdehyde | cytosol | 1.2.1.31, 1.4.1.18 | - | -
L-aminoadipate-semialdehyde dehydrogenase (NADH) | H2O + NAD+ + L 2 Aminoadipate 6 semialdehyde -> 2 H+ + NADH + L 2 Aminoadipate | cytosol | 1.2.1.31 | WP_060846775.1 | -
Glutarate-semialdehyde:NAD+ oxidoreductase | H2O + NAD+ + 5-Oxopentanoate -> 2 H+ + NADH + Glutarate | cytosol | 1.2.1.20 | WP_060846239.1 or WP_060847523.1 | -
Glutaryl-CoA synthetase | ATP + CoA + Glutarate -> ADP + Phosphate + Glutaryl-CoA | cytosol | 6.2.1.6 | WP_060846838.1 | -
Glutaryl-CoA dehydrogenase (citosol) | FAD + H+ + Glutaryl-CoA -> Crotonoyl-CoA + CO2 + FADH2 | cytosol | 1.3.99.7 | WP_060846482.1 | -
Lysine racemase | L-Lysine <-> D-Lysine | cytosol | 5.1.1.9 | - | -
2 Oxoadipatelipoamde 2 oxidoreductase decarboxylating and acceptor succinylating | H+ + 2 Oxoadipate + Lipoamide -> CO2 + S-Glutaryldihydrolipoamide | cytosol | 1.2.4.2 | WP_060846836.1 | -
Glutaryl CoAdihydrolipoamide S succinyltransferase | CoA + S-Glutaryldihydrolipoamide -> Dihydrolipoamide + Glutaryl-CoA | cytosol | 2.3.1.61 | WP_060846837.1 | -